(S)-reticuline biosynthesis I in Hypericibacter adhaerens
Subsystem of Hypericibacter-adhaerens (paromita98/RECONSTRUCTION-OF-GENOME-SCALE-METABOLIC-MODEL), a genome-scale metabolic model of Hypericibacter adhaerens. It holds 4 reactions and 3 genes.

reaction | equation | compartment | EC | gene rule | PMID
L-Tryptophan:2-oxoglutarate aminotransferase | 2-Oxoglutarate + L-Tryptophan <=> L-Glutamate + Indolepyruvate | cytosol | 2.6.1.1, 2.6.1.57, 2.6.1.27 | NZ_CP042582_1_1110883_1112049 or NZ_CP042582_1_1936858_1938024 or NZ_CP042582_1_2632796_2633956 | -
5-Hydroxy-L-tryptophan:2-oxoglutarate aminotransferase | 2-Oxoglutarate + 5-Hydroxy-L-tryptophan <=> L-Glutamate + 5-Hydroxyindolepyruvate | cytosol | 2.6.1.1, 2.6.1.57, 2.6.1.27 | NZ_CP042582_1_1110883_1112049 or NZ_CP042582_1_1936858_1938024 or NZ_CP042582_1_2632796_2633956 | -
L-tyrosine carboxy-lyase (tyramine-forming) | H+ + L-Tyrosine => CO2 + Tyramine | cytosol | 4.1.1.28, 4.1.1.25 | - | -
3,4-Dihydroxy-L-phenylalanine carboxy-lyase | H+ + L-Dopa => CO2 + Dopamine | cytosol | 4.1.1.28, 4.1.1.25 | - | -

Genes: NZ_CP042582_1_1110883_1112049, NZ_CP042582_1_1936858_1938024, NZ_CP042582_1_2632796_2633956